# Carbon fixation pathways in prokaryotes - Clostridium pasteurianum DSM 525 = ATCC 6013
KEGG pathway cpat00720
Organism: Clostridium pasteurianum DSM 525 = ATCC 6013 (Prokaryotes > Bacteria > Clostridia > Clostridium)
Derived from the reference map by orthology, which does not show that the pathway is active here.
Class: Metabolism > Energy metabolism

Carbon fixation is an important pathway for autotrophs living in various environments. Plants and cyanobacteria fix CO2 as organic compounds using solar energy mainly by the reductive pentose phosphate cycle (also called Calvin cycle, Calvin-Benson cycle, or Calvin-Benson-Bassham cycle). There are, at least, five additional carbon fixation pathways known to exist in autotrophic bacteria and archaea, which differ in reducing compounds, energy source, and oxygen sensitivity of enzymes. (i) The reductive citric acid cycle (Arnon-Buchanan cycle) is found in microaerophiles and anaerobes, such as green sulfur bacteria. In one complete turn of this cycle, four molecules of CO2 are fixed by the enzymes that are sensitive to oxygen, resulting in the production of one molecule of oxaloacetate, which is itself an intermediate of the cycle. (ii) The reductive acetyl-CoA pathway (Wood-Ljungdahl pathway) is found in strictly anaerobic bacteria and archaea (Proteobacteria, Planctomycetes, Spirochaetes, and Euryarchaeota), some of which are methane-forming. A bifunctional enzyme, carbon monoxide dehydrogenase/acetyl-CoA synthase, catalyzes the reactions from CO2 to CO and from CO2 to a methyl group, and then to generate acetyl-CoA. (iii) The 3-hydroxypropionate bicycle is found in some green non-sulphur bacteria of the family Chloroflexaceae. In one complete turn of this bicycle, three molecules of bicarbonate are converted into one molecule of pyruvate. In addition, this bicycle provides the secondary benefit of useful intermediates for biosynthesis: acetyl-CoA, glyoxylate, and succinyl-CoA. (iv) The hydroxypropionate-hydroxybutyrate cycle is found in aerobic Crenarchaeota, Acidianus, Metallosphaera, and Sulfolobales. Some of the intermediates and the carboxylation reactions are the same as in the 3-hydroxypropionate bicycle. One complete turn of this cycle generates two molecules of acetyl-CoA, one of which is reutilized in the the cycle and the other is removed for cell material biosynthesis. (v) The dicarboxylate-hydroxybutyrate cycle was named after its intermediates: succinate (a kind of dicarboxylate) and hydroxybutyrate. This cycle has been found only in Ignicoccus hospitals, a strictly anaerobic hyperthermophilic archaea. Recent genome study suggests that this cycle may exist in Desulfurococcales (to which Ignicoccus belongs) and Thermoproteales (a taxon close to the origin of archaea). The first half of the cycle, from acetyl-CoA to succinate-CoA, corresponds to the reductive citric acid cycle and the latter half of the cycle, from succinate-CoA to two molecules of acetyl-CoA, corresponds to the hydroxypropionate-hydroxybutyrate cycle.

Phosphate acetyltransferase-acetate kinase pathway, acetyl-CoA => acetate (module M00579, complete in this genome):
Step 1: Acetyl-CoA <=> Acetyl phosphate. Acetyl-CoA + Orthophosphate <=> CoA + Acetyl phosphate (R00230, EC 2.3.1.8). Catalysed by phosphate acetyltransferase: pta (CLPA_c20830).
Step 2: Acetyl phosphate <=> Acetate. ATP + Acetate <=> ADP + Acetyl phosphate (R00315, EC 2.7.2.1). Catalysed by acetate kinase: ackA (CLPA_c20820).

Further reactions:
* Acetyl-CoA => Malonyl-CoA. ATP + Acetyl-CoA + HCO3- <=> ADP + Orthophosphate + Malonyl-CoA (R00742, EC 6.4.1.2). Catalysed by acetyl-CoA carboxylase, biotin carboxylase subunit: accC1 (CLPA_c39560); acetyl-CoA carboxylase carboxyl transferase subunit alpha: accA (CLPA_c39540); acetyl-CoA carboxylase carboxyl transferase subunit beta: accD (CLPA_c39550); acetyl-CoA carboxylase biotin carboxyl carrier protein: CLPA_c39580.
* Fumarate <=> (S)-Malate. (S)-Malate <=> Fumarate + H2O (R01082, EC 4.2.1.2). Catalysed by fumarate hydratase subunit alpha: CLPA_c36350; fumarate hydratase subunit beta: fumB (CLPA_c36340).
* Acetoacetyl-CoA => Acetyl-CoA. 2 Acetyl-CoA <=> CoA + Acetoacetyl-CoA (R00238, EC 2.3.1.9). Catalysed by acetyl-CoA C-acetyltransferase: thlA1 (CLPA_c08620), thlA2 (CLPA_c35710).
* Acetyl-CoA => Pyruvate. 2 Reduced ferredoxin + Acetyl-CoA + CO2 + 2 H+ <=> 2 Oxidized ferredoxin + Pyruvate + CoA (R01196, EC 1.2.7.1). Catalysed by pyruvate-ferredoxin/flavodoxin oxidoreductase: nifJ1 (CLPA_c05140), nifJ2 (CLPA_c17490), nifJ3 (CLPA_c17500).
* Acetyl-CoA => Pyruvate. Pyruvate + CoA + Oxidized flavodoxin <=> Acetyl-CoA + CO2 + Reduced flavodoxin (R10866, EC 1.2.8.1). Catalysed by pyruvate-ferredoxin/flavodoxin oxidoreductase: nifJ1, nifJ2, nifJ3.
* Pyruvate => Phosphoenolpyruvate. ATP + Pyruvate + Orthophosphate <=> AMP + Phosphoenolpyruvate + Diphosphate (R00206, EC 2.7.9.1). Catalysed by pyruvate, orthophosphate dikinase: ppdK (CLPA_c22930).
* Pyruvate => Oxaloacetate. ATP + Pyruvate + HCO3- <=> ADP + Orthophosphate + Oxaloacetate (R00344, EC 6.4.1.1). Catalysed by pyruvate carboxylase: pyc (CLPA_c35860).
* CO2 => CO. CO + H2O + 2 Oxidized ferredoxin <=> CO2 + 2 Reduced ferredoxin + 2 H+ (R07157, EC 1.2.7.4). Catalysed by anaerobic carbon-monoxide dehydrogenase iron sulfur subunit: cooF (CLPA_c34380); anaerobic carbon-monoxide dehydrogenase catalytic subunit: cooS (CLPA_c05080), cooS1 (CLPA_c34390).
* CO2 => Formate. CO2 + Hydrogen <=> Formate (R12754, EC 1.17.98.5). Catalysed by formate dehydrogenase (hydrogenase) / hydrogen-dependent carbon dioxide reductase: fdhF (CLPA_c10260); FeS-containing electron transfer protein: CLPA_c10290, hydN (CLPA_c10300).
* Formate + Tetrahydrofolate => 10-Formyltetrahydrofolate. Tetrahydrofolate + Formate + ATP <=> ADP + Orthophosphate + 10-Formyltetrahydrofolate (R00943, EC 6.3.4.3). Catalysed by formate--tetrahydrofolate ligase: fhs (CLPA_c37250).
* 10-Formyltetrahydrofolate => 5,10-Methenyltetrahydrofolate. 5,10-Methenyltetrahydrofolate + H2O <=> 10-Formyltetrahydrofolate + H+ (R01655, EC 3.5.4.9). Catalysed by methylenetetrahydrofolate dehydrogenase (NADP+) / methenyltetrahydrofolate cyclohydrolase: folD (CLPA_c19070); methenyltetrahydrofolate cyclohydrolase: CLPA_c17200.
* 5,10-Methenyltetrahydrofolate => 5,10-Methylenetetrahydrofolate. 5,10-Methylenetetrahydrofolate + NADP+ <=> 5,10-Methenyltetrahydrofolate + NADPH (R01220, EC 1.5.1.5). Catalysed by methylenetetrahydrofolate dehydrogenase (NADP+) / methenyltetrahydrofolate cyclohydrolase: folD.

Modules complete in this genome:
* Phosphate acetyltransferase-acetate kinase pathway, acetyl-CoA => acetate (M00579)
